EMBL GEMs Acidovorax konjaci DSM 7481: Pyrimidine catabolism
Organism: Acidovorax konjaci DSM 7481
3 reactions and 2 genes.
The model file names no subsystems; reactions are grouped by the subsystem or pathway that their identifiers have in BiGG, VMH, KEGG or MetaCyc, so a group may be only a fragment of its pathway.

1. Dihydropyrimidinase (5,6-dihydrouracil) (DHPM1), EC 3.5.2.2
   5,6-dihydrouracil + H2O => H+ + N-Carbamoyl-beta-alanine  (cytosol)

2. B-ureidopropionase (UPPN), EC 3.5.1.6
   2 H+ + H2O + N-Carbamoyl-beta-alanine => Beta-Alanine + CO2 + Ammonium  (cytosol)
   Genes: WP_092948644.1

3. Dihydrouracil dehydrogenase (NADP) (DURAD), EC 1.3.1.2
   5,6-dihydrouracil + NADP+ <=> H+ + NADPH + Uracil  (cytosol)
   Genes: WP_092948638.1